Protein neddylation in Neophocaena asiaeorientalis asiaeorientalis

Class: Protein modification. Proteins placed by automatic annotation (unreviewed entries).

Other members. Genes: NAE1 (A0A341AI87), UBA3 (A0A341BM26)
